Tryptophan metabolism - Bacteroides uniformis
KEGG pathway bun00380
Organism: Bacteroides uniformis (Prokaryotes > Bacteria > Bacteroidota > Bacteroides)
The steps and any description are KEGG's general ones. This genome's genes are matched to them by orthology.
Class: Metabolism > Amino acid metabolism

[Reactions]
L-Tryptophan => Indole. L-Tryptophan + H2O <=> Indole + Pyruvate + Ammonia (R00673, EC 4.1.99.1). Catalysed by tryptophanase: tnaA (Bun01g_21110).
2-Oxoadipate => Glutaryl-CoA. 2-Oxoadipate + CoA + NAD+ <=> Glutaryl-CoA + CO2 + NADH + H+ (R01933, EC 1.2.1.-). Catalysed by dihydrolipoyl dehydrogenase: Bun01g_07790.
